Glutathione metabolism - Nocardioides piscis
KEGG pathway npi00480
Organism: Nocardioides piscis (Prokaryotes > Bacteria > Actinomycetota > Nocardioides)
Derived from the reference map by orthology, which does not show that the pathway is active here.
Class: Metabolism > Metabolism of other amino acids

Glutathione biosynthesis, glutamate => glutathione (module M00118, partly present):
Step 1: L-Glutamate => gamma-L-Glutamyl-L-cysteine. ATP + L-Glutamate + L-Cysteine <=> ADP + Orthophosphate + gamma-L-Glutamyl-L-cysteine (R00894, EC 6.3.2.2). Catalysed by glutamate---cysteine ligase / carboxylate-amine ligase: G7071_01585.
Step 2: gamma-L-Glutamyl-L-cysteine => Glutathione. ATP + gamma-L-Glutamyl-L-cysteine + Glycine <=> ADP + Orthophosphate + Glutathione (R00497, EC 6.3.2.3). Catalysed by glutathione synthase: G7071_04465.

Further reactions:
- 5-Oxoproline => L-Glutamate. ATP + 5-Oxoproline + 2 H2O <=> ADP + Orthophosphate + L-Glutamate (R00251, EC 3.5.2.9). Catalysed by 5-oxoprolinase (ATP-hydrolysing) subunit A: G7071_13615.
- Glutathione => Glutathione disulfide. Hydrogen peroxide + 2 Glutathione <=> Glutathione disulfide + 2 H2O (R00274, EC 1.11.1.9). Catalysed by glutathione peroxidase: G7071_04850, G7071_05015.
- Glutathione => Cys-Gly + L-Glutamate. Glutathione + H2O <=> Cys-Gly + L-Glutamate (R00494, EC 3.4.19.13). Catalysed by gamma-glutamyltranspeptidase / glutathione hydrolase: ggt (G7071_01880).
- Cys-Gly => Glycine + L-Cysteine. Cys-Gly + H2O <=> L-Cysteine + Glycine (R00899, EC 3.4.11.1, 3.4.11.2). Catalysed by leucyl aminopeptidase: G7071_00510, G7071_13095; aminopeptidase N: pepN (G7071_18430), pepN (G7071_01250).
- Glutathione + L-Amino acid => (5-L-Glutamyl)-L-amino acid + Cys-Gly. Glutathione + L-Amino acid <=> Cys-Gly + (5-L-Glutamyl)-L-amino acid (R01262, EC 2.3.2.2). Catalysed by gamma-glutamyltranspeptidase / glutathione hydrolase: ggt.
- R-S-Glutathione => R-S-Cysteinylglycine + L-Glutamate. R-S-Glutathione + H2O <=> R-S-Cysteinylglycine + L-Glutamate (R03916, EC 2.3.2.2). Catalysed by gamma-glutamyltranspeptidase / glutathione hydrolase: ggt.
- R-S-Cysteinylglycine => S-Substituted L-cysteine + Glycine. R-S-Cysteinylglycine + H2O <=> S-Substituted L-cysteine + Glycine (R04951, EC 3.4.11.1, 3.4.11.2). Catalysed by leucyl aminopeptidase: G7071_00510, G7071_13095; aminopeptidase N: pepN.
- NADP+ => NADPH. Isocitrate + NADP+ <=> 2-Oxoglutarate + CO2 + NADPH + H+ (R00267, EC 1.1.1.42). Catalysed by isocitrate dehydrogenase: G7071_08735.
- NADP+ => NADPH. 6-Phospho-D-gluconate + NADP+ <=> D-Ribulose 5-phosphate + CO2 + NADPH + H+ (R01528, EC 1.1.1.44). Catalysed by 6-phosphogluconate dehydrogenase: gnd (G7071_05210).
- NADP+ => NADPH. beta-D-Glucose 6-phosphate + NADP+ <=> D-Glucono-1,5-lactone 6-phosphate + NADPH + H+ (R02736, EC 1.1.1.363, 1.1.1.49). Catalysed by glucose-6-phosphate 1-dehydrogenase: G7071_15520.
